Organism: Phoenicopterus ruber ruber. Proteins placed by automatic annotation (unreviewed entries).

Member: sphingomyelin phosphodiesterase (EC 3.1.4.12). Genes: N337_13202 (A0A091UEP5)
  a sphingomyelin + H2O = phosphocholine + an N-acylsphing-4-enine + H(+) [RHEA:19253]
  an N-(acyl)-sphingosylphosphocholine + H2O = an N-acyl-sphingoid base + phosphocholine + H(+) [RHEA:45300]
  1-O-octadecyl-sn-glycero-3-phosphocholine + H2O = 1-O-octadecyl-sn-glycerol + phosphocholine + H(+) [RHEA:39923]
  a sphingosylphosphocholine + H2O = a sphingoid base + phosphocholine + H(+) [RHEA:45296]
  1-hexadecanoyl-sn-glycero-3-phosphocholine + H2O = 1-hexadecanoyl-sn-glycerol + phosphocholine + H(+) [RHEA:41119]
  N-(hexadecanoyl)-sphing-4-enine-1-phosphocholine + H2O = N-hexadecanoylsphing-4-enine + phosphocholine + H(+) [RHEA:45644]
  N-(15Z-tetracosenoyl)sphing-4-enine-1-phosphocholine + H2O = N-(15Z-tetracosenoyl)-sphing-4-enine + phosphocholine + H(+) [RHEA:45320]
  N-(tetracosanoyl)-sphing-4-enine-1-phosphocholine + H2O = N-tetracosanoyl-sphing-4-enine + phosphocholine + H(+) [RHEA:45324]
Member: ceramidase (EC 3.5.1.23). Genes: N337_08225 (A0A091U8Q5)
  an N-acylsphing-4-enine + H2O = sphing-4-enine + a fatty acid [RHEA:20856]
  N-(9Z-octadecenoyl)-sphing-4-enine + H2O = sphing-4-enine + (9Z)-octadecenoate [RHEA:41299]
  an N-acylsphinganine + H2O = sphinganine + a fatty acid [RHEA:33551]
Member. Genes: N337_00978 (A0A091UBA6), N337_03816 (A0A091UH58), N337_11138 (A0A091V6Q9)
  sphinganine + octadecanoyl-CoA = N-(octadecanoyl)-sphinganine + CoA + H(+) [RHEA:36547]
Other members. Genes: N337_05544 (A0A091U795)

Pathway: sphingolipid metabolism (lipid metabolism) in Phoenicopterus ruber ruber.
